A KEGG organism pathway
Organism: Candidatus Azoamicus ciliaticola (Prokaryotes > Bacteria > other Gammaproteobacteria > Azoamicus)
Projected from a reference pathway through KEGG orthologs, so not all of it need apply to this organism.
Only part of this genome's gene assignments is listed here.

Interactions and regulation (reference wiring, genes placed by orthology):
* ESZ_00066 [moaD] binds moeZ.
* ESZ_00066 [moaD] activates moaE2.

Genes:
* mnmA (ESZ_00197): tRNA-uridine 2-sulfurtransferase [K00566; EC 2.8.1.13]
* moaE2 (ESZ_00067): molybdopterin synthase catalytic subunit [K03635; EC 2.8.1.12]
* ESZ_00066: sulfur-carrier protein [K03636]
* ESZ_00064: cyclic pyranopterin monophosphate synthase [K03637; EC 4.6.1.17]
* moaA (ESZ_00063): GTP 3',8-cyclase [K03639; EC 4.1.99.22]
* moeZ (ESZ_00296): sulfur-carrier protein adenylyltransferase/sulfurtransferase [K21147; EC 2.7.7.80, 2.7.7.-, 2.8.1.11, 2.8.1.-]

Name of this pathway: Sulfur relay system - Candidatus Azoamicus ciliaticola
KEGG pathway acil04122
Class: Genetic Information Processing > Folding, sorting and degradation

Ubiquitin and ubiquitin-like proteins (Ubls) are signalling messengers that control many cellular functions, such as cell proliferation, apoptosis, and DNA repair. It is suggested that Ub-protein modification evolved from prokaryotic sulfurtransfer systems. Molybdenum cofactor (Moco) and thiamin are sulfur-containing cofactors whose biosynthesis includes a key sulfur transfer step that uses unique sulfur carrier proteins, MoaD and ThiS. Ubiquitin, MoaD, and ThiS are all structurally related proteins whose C-termini are activated through adenylation by homologous E1-like enzymes. s2T biosynthesis may share similar chemistry with Moco and thiamin synthesis. In Saccharomyces cerevisiae, Urm1 and Uba4 function as part of a ubl protein conjugation system, though they have sequence homology to bacterial sulfur-transfer enzymes and the ability to function in sulfur transfer.
